Organism: Cellvibrio mixtus. Proteins placed by automatic annotation (unreviewed entries).

Sub-pathway: 5-phospho-alpha-D-ribose 1-diphosphate from D-ribose 5-phosphate (route I)
Step 1 of 1: ribose-phosphate diphosphokinase (EC 2.7.6.1). Genes: prs (CBP51_06785, A0A266QDJ8)
  D-ribose 5-phosphate + ATP = 5-phospho-alpha-D-ribose 1-diphosphate + AMP + H(+) [RHEA:15609]

Pathway: 5-phospho-alpha-D-ribose 1-diphosphate biosynthesis (metabolic intermediate biosynthesis) in Cellvibrio mixtus.
